Xylan Metabolism in Bacillus litoralis C44
Subsystem of EMBL GEMs Bacillus litoralis C44, a genome-scale metabolic model of Bacillus litoralis C44. It holds 6 reactions and 4 genes.
The model file names no subsystems; reactions are grouped by the subsystem or pathway that their identifiers have in BiGG, VMH, KEGG or MetaCyc, so a group may be only a fragment of its pathway.

- H2O + Xylan (4 backbone units, 1 glcur side chain) <=> D-Glucuronate + Xylotetraose in the cytosol. Alpha-glucuronidase, de-branching xylan, encoded by WP_066341164.1.
- 3 H2O + Xylotetraose <=> 4 D-Xylose in the cytosol. Exo-xylosidase, encoded by WP_066324175.1 or WP_066338093.1.
- 2 H2O + Xylotriose <=> 3 D-Xylose in the cytosol. Exo-xylosidase, encoded by WP_066324175.1 or WP_066338093.1.
- H2O + Xylobiose <=> 2 D-Xylose in the cytosol. Exo-xylosidase, encoded by WP_066324175.1 or WP_066338093.1.
- H2O + Xylan (12 backbone units, 3 glcur side chain) => Xylan (4 backbone units, 1 glcur side chain) + Xylan (8 backbone units, 2 glcur side chain) in the extracellular space. Xylanase (endo-acting) (extracellular), encoded by WP_066324400.1.
- H2O + Xylan (8 backbone units, 2 glcur side chain) => 2 Xylan (4 backbone units, 1 glcur side chain) in the extracellular space. Xylanase (endo-acting) (extracellular), encoded by WP_066324400.1.